beta-Alanine metabolism - Methylobacterium radiodurans
KEGG pathway meti00410
Organism: Methylobacterium radiodurans (Prokaryotes > Bacteria > Alphaproteobacteria > Methylobacterium)
Genes are placed on KEGG's reference pathway by orthology. The organism may not use every step.
Class: Metabolism > Metabolism of other amino acids

[Reactions]
- Propenoyl-CoA <=> 3-Hydroxypropionyl-CoA. 3-Hydroxypropionyl-CoA <=> Propenoyl-CoA + H2O (R03045, EC 4.2.1.17). Catalysed by enoyl-CoA hydratase: DK427_00840; 3-hydroxyacyl-CoA dehydrogenase / enoyl-CoA hydratase / 3-hydroxybutyryl-CoA epimerase: DK427_11280.
- 3-Oxopropanoate => Acetyl-CoA. 3-Oxopropanoate + CoA + NAD+ <=> Acetyl-CoA + CO2 + NADH + H+ (R00705, EC 1.2.1.18, 1.2.1.27). Catalysed by malonate-semialdehyde dehydrogenase (acetylating) / methylmalonate-semialdehyde dehydrogenase: mmsA (DK427_00820).
- 3-Oxopropanoate => Acetyl-CoA. 3-Oxopropanoate + CoA + NADP+ <=> Acetyl-CoA + CO2 + NADPH + H+ (R00706, EC 1.2.1.18). Catalysed by malonate-semialdehyde dehydrogenase (acetylating) / methylmalonate-semialdehyde dehydrogenase: mmsA.
- 3-Oxopropanoate <=> beta-Alanine. L-Alanine + 3-Oxopropanoate <=> Pyruvate + beta-Alanine (R00907, EC 2.6.1.18). Catalysed by beta-alanine--pyruvate transaminase: DK427_06350.
- beta-Alanine => Pantothenate. ATP + (R)-Pantoate + beta-Alanine <=> AMP + Diphosphate + Pantothenate (R02473, EC 6.3.2.1). Catalysed by pantoate--beta-alanine ligase: DK427_03855.
- L-Aspartate => beta-Alanine. L-Aspartate <=> beta-Alanine + CO2 (R00489, EC 4.1.1.11). Catalysed by aspartate 1-decarboxylase: DK427_07765.
- Malonyl-CoA => Acetyl-CoA. Malonyl-CoA <=> Acetyl-CoA + CO2 (R00233, EC 4.1.1.9). Catalysed by malonyl-CoA decarboxylase: DK427_20805.
- 5,6-Dihydrouracil <=> 3-Ureidopropionate. 5,6-Dihydrouracil + H2O <=> 3-Ureidopropionate (R02269, EC 3.5.2.2). Catalysed by dihydropyrimidinase: hydA (DK427_05125), hydA (DK427_10915).
- 3-Ureidopropionate <=> beta-Alanine. 3-Ureidopropionate + H2O <=> beta-Alanine + CO2 + Ammonia (R00905, EC 3.5.1.6). Catalysed by beta-ureidopropionase / N-carbamoyl-L-amino-acid hydrolase: DK427_21995.
